A KEGG organism pathway
Organism: Halomonas elongata (Prokaryotes > Bacteria > other Gammaproteobacteria > Halomonas)
The steps and any description are KEGG's general ones. This genome's genes are matched to them by orthology.

Reaction sequence 1
(1) Phosphoenolpyruvate + CO2 => Oxaloacetate. Orthophosphate + Oxaloacetate <=> H2O + Phosphoenolpyruvate + CO2 (R00345, EC 4.1.1.31). Catalysed by phosphoenolpyruvate carboxylase: ppc (HELO_3010).
(2) Oxaloacetate => (S)-Malate. (S)-Malate + NAD+ <=> Oxaloacetate + NADH + H+ (R00342, EC 1.1.1.37). Catalysed by malate dehydrogenase: mdh (HELO_1693).

Reaction sequence 2 (genes listed for only part of it)
(1) CO2 + D-Ribulose 1,5-bisphosphate => 3-Phospho-D-glycerate. Reaction R00024. No gene is listed for this step.
(2) 3-Phospho-D-glycerate => 3-Phospho-D-glyceroyl phosphate. ATP + 3-Phospho-D-glycerate <=> ADP + 3-Phospho-D-glyceroyl phosphate (R01512, EC 2.7.2.3). Catalysed by phosphoglycerate kinase: pgk (HELO_1181).
(3) 3-Phospho-D-glyceroyl phosphate => D-Glyceraldehyde 3-phosphate. D-Glyceraldehyde 3-phosphate + Orthophosphate + NAD+ <=> 3-Phospho-D-glyceroyl phosphate + NADH + H+ (R01061, EC 1.2.1.12). Catalysed by glyceraldehyde 3-phosphate dehydrogenase (phosphorylating): HELO_2214, gapA1 (HELO_4242).
(4) D-Glyceraldehyde 3-phosphate <=> Glycerone phosphate (R01015, EC 5.3.1.1). Catalysed by triosephosphate isomerase (TIM): tpiA (HELO_4141).
(5) D-Glyceraldehyde 3-phosphate + Glycerone phosphate => D-Fructose 1,6-bisphosphate. D-Fructose 1,6-bisphosphate <=> Glycerone phosphate + D-Glyceraldehyde 3-phosphate (R01068, EC 4.1.2.13). Catalysed by fructose-bisphosphate aldolase, class II: fbaA (HELO_1180); fructose-bisphosphate aldolase, class I: fbaB (HELO_1183).
(6) D-Fructose 1,6-bisphosphate => D-Fructose 6-phosphate. Reaction R00762. No gene is listed for this step.
(7) D-Fructose 6-phosphate + D-Glyceraldehyde 3-phosphate <=> D-Erythrose 4-phosphate + D-Xylulose 5-phosphate (R01067, EC 2.2.1.1). Catalysed by transketolase: tktA2 (HELO_1184), tktA3 (HELO_1196), tktA1 (HELO_3966), HELO_3973, HELO_3974.
(8) D-Erythrose 4-phosphate + Glycerone phosphate => Sedoheptulose 1,7-bisphosphate. Sedoheptulose 1,7-bisphosphate <=> Glycerone phosphate + D-Erythrose 4-phosphate (R01829, EC 4.1.2.13). Catalysed by fructose-bisphosphate aldolase, class II: fbaA; fructose-bisphosphate aldolase, class I: fbaB.
(9) From the product of step 7: D-Erythrose 4-phosphate + D-Fructose 6-phosphate => Sedoheptulose 7-phosphate + D-Glyceraldehyde 3-phosphate. Sedoheptulose 7-phosphate + D-Glyceraldehyde 3-phosphate <=> D-Erythrose 4-phosphate + D-Fructose 6-phosphate (R08575, EC 2.2.1.2). Catalysed by transaldolase: talA1 (HELO_1185), talA5 (HELO_2124), talA4 (HELO_2492), talA3 (HELO_3498), talA2 (HELO_3967).
(10) From the product of step 8: Sedoheptulose 1,7-bisphosphate => Sedoheptulose 7-phosphate. Reaction R01845. No gene is listed for this step.
(11) Sedoheptulose 7-phosphate + D-Glyceraldehyde 3-phosphate <=> D-Ribose 5-phosphate + D-Xylulose 5-phosphate (R01641, EC 2.2.1.1). Catalysed by transketolase: tktA2, tktA3, tktA1, HELO_3973, HELO_3974.
(12) D-Ribose 5-phosphate <=> D-Ribulose 5-phosphate (R01056, EC 5.3.1.6). Catalysed by ribose 5-phosphate isomerase A: rpiA (HELO_1020); ribose 5-phosphate isomerase B: rpiB (HELO_1188).
(13) From the product of step 11: D-Xylulose 5-phosphate => D-Ribulose 5-phosphate. D-Ribulose 5-phosphate <=> D-Xylulose 5-phosphate (R01529, EC 5.1.3.1). Catalysed by ribulose-phosphate 3-epimerase: rpe (HELO_3380).
(14) D-Ribulose 5-phosphate => D-Ribulose 1,5-bisphosphate. ATP + D-Ribulose 5-phosphate <=> ADP + D-Ribulose 1,5-bisphosphate (R01523, EC 2.7.1.19). Catalysed by phosphoribulokinase: cbbP (HELO_3500).

Further reactions
Oxaloacetate => Phosphoenolpyruvate. ATP + Oxaloacetate <=> ADP + Phosphoenolpyruvate + CO2 (R00341, EC 4.1.1.49). Catalysed by phosphoenolpyruvate carboxykinase (ATP): pckA (HELO_1685).
(S)-Malate <=> Pyruvate + CO2. (S)-Malate + NADP+ <=> Pyruvate + CO2 + NADPH + H+ (R00216, EC 1.1.1.40). Catalysed by malate dehydrogenase (oxaloacetate-decarboxylating)(NADP+): maeB (HELO_3763).

Compounds on the reference map, across all species
H2O; CO2; Pyruvate; Oxaloacetate; L-Alanine; L-Aspartate; Phosphoenolpyruvate; D-Fructose 6-phosphate; Glycerone phosphate; D-Ribose 5-phosphate; D-Glyceraldehyde 3-phosphate; (S)-Malate; 3-Phospho-D-glycerate; D-Ribulose 5-phosphate; D-Xylulose 5-phosphate; 3-Phospho-D-glyceroyl phosphate; D-Erythrose 4-phosphate; D-Fructose 1,6-bisphosphate; Sedoheptulose 1,7-bisphosphate; D-Ribulose 1,5-bisphosphate; Sedoheptulose 7-phosphate

The pathway described above: Carbon fixation in photosynthetic organisms - Halomonas elongata
KEGG pathway hel00710
Class: Metabolism > Energy metabolism

Modules complete in this genome
CAM (Crassulacean acid metabolism), dark (M00168)

Related pathways
Glycolysis / Gluconeogenesis; Phenylalanine, tyrosine and tryptophan biosynthesis; Glyoxylate and dicarboxylate metabolism; Other carbon fixation pathways
